Vitamin B6 metabolism in Parabacteroides distasonis ERR2230165
Subsystem of AGORA2 Parabacteroides distasonis ERR2230165, a genome-scale metabolic model of Parabacteroides distasonis ERR2230165, version 2.01. It holds 13 reactions and 8 genes.
Reactions are grouped by the subsystem they have in other AGORA2 strains.

reaction | equation | compartment | EC | gene rule | PMID
E4PD: Erythrose 4-phosphate dehydrogenase | D-Erythrose 4-phosphate + H2O + NAD+ <-> 4-Phospho-D-erythronate + 2 H+ + NADH | cytoplasm | 1.2.1.72 | ERR2230165.contigs.RAST.CDS.2090 | -
PERD: Erythronate 4-phosphate (4per) dehydrogenase | 4-Phospho-D-erythronate + NAD+ <-> H+ + NADH + 2-Oxo-3-hydroxy-4-phosphobutanoate | cytoplasm | 1.1.1.290 | ERR2230165.contigs.RAST.CDS.1963 | -
OHPBAT: O-Phospho-4-hydroxy-L-threonine:2-oxoglutarate aminotransferase | L-glutamate + 2-Oxo-3-hydroxy-4-phosphobutanoate <-> 2-Oxoglutarate + O-Phospho-4-hydroxy-L-threonine | cytoplasm | 2.6.1.52 | ERR2230165.contigs.RAST.CDS.272 | -
4HTHRS: 4-Hydroxy-L-threonine synthase | H2O + O-Phospho-4-hydroxy-L-threonine -> 4-Hydroxy-L-threonine + phosphate | cytoplasm | 4.2.3.1 | ERR2230165.contigs.RAST.CDS.250 | -
PHTHRDH: NAD-dependent threonine 4-phosphate dehydrogenase | NAD+ + O-Phospho-4-hydroxy-L-threonine <-> 2-Amino-3-oxo-4-phosphonooxybutyrate + H+ + NADH | cytoplasm | 1.1.1.262 | ERR2230165.contigs.RAST.CDS.3571 | -
PDX5PSYN: pyridoxine 5-phosphate synthase | 3-Amino-2-oxopropyl phosphate + 1-deoxy-D-xylulose 5-phosphate -> 2 H2O + H+ + Pyridoxine 5-phosphate + phosphate | cytoplasm | 2.6.99.2 | ERR2230165.contigs.RAST.CDS.2741 | -
PDX5PO: Pyridoxine 5-Phosphate Oxidase | O2 + Pyridoxine 5-phosphate -> Hydrogen peroxide + Pyridoxal 5-phosphate | cytoplasm | 1.4.3.5 | ERR2230165.contigs.RAST.CDS.898 | -
PDX5PO2: pyridoxine 5-phosphate oxidase (anaerboic | NAD+ + Pyridoxine 5-phosphate -> H+ + NADH + Pyridoxal 5-phosphate | cytoplasm | 1.4.3.5 | - | -
PLPS: Pyridoxine biosynthesis glutamine amidotransferase | Glyceraldehyde 3-phosphate + L-glutamine + D-ribulose 5-phosphate(2-) -> L-glutamate + 3 H2O + H+ + phosphate + Pyridoxal 5-phosphate | cytoplasm | 2.4.2.- | - | -
PYDAMK: Pyridoxamine Kinase | ATP + Pyridoxamine -> ADP + H+ + Pyridoxamine 5-phosphate | cytoplasm | 2.7.1.35 | ERR2230165.contigs.RAST.CDS.2290 | -
PYAM5POr: Pyridoxamine 5-Phosphate Oxidase | H2O + O2 + Pyridoxamine 5-phosphate -> Hydrogen peroxide + Ammonium + Pyridoxal 5-phosphate | cytoplasm | 1.4.3.5 | ERR2230165.contigs.RAST.CDS.898 | -
PYDXK: Pyridoxal Kinase | ATP + Pyridoxal -> ADP + H+ + Pyridoxal 5-phosphate | cytoplasm | 2.7.1.35 | ERR2230165.contigs.RAST.CDS.2290 | -
PYDXNK: Pyridoxine Kinase | ATP + Pyridoxine -> ADP + H+ + Pyridoxine 5-phosphate | cytoplasm | 2.7.1.35 | ERR2230165.contigs.RAST.CDS.2290 | -

Genes: ERR2230165.contigs.RAST.CDS.250, ERR2230165.contigs.RAST.CDS.2090, ERR2230165.contigs.RAST.CDS.272, ERR2230165.contigs.RAST.CDS.898, ERR2230165.contigs.RAST.CDS.2741, ERR2230165.contigs.RAST.CDS.1963, ERR2230165.contigs.RAST.CDS.3571, ERR2230165.contigs.RAST.CDS.2290